Pentose phosphate pathway in Acinetobacter indicus CIP 110367

Class: Carbohydrate degradation. Proteins placed by automatic annotation (unreviewed entries).

Sub-pathway: D-ribose 5-phosphate from D-ribulose 5-phosphate (non-oxidative stage)
Step 1 of 1: ribose-5-phosphate isomerase (EC 5.3.1.6). Genes: rpiA (P253_00755, V2U6J6)
  aldehydo-D-ribose 5-phosphate = D-ribulose 5-phosphate [RHEA:14657]

Sub-pathway: D-glyceraldehyde 3-phosphate and beta-D-fructose 6-phosphate from D-ribose 5-phosphate and D-xylulose 5-phosphate (non-oxidative stage)
Step 2 of 3: transaldolase (EC 2.2.1.2). Genes: P253_01048 (V2UIE5)
  D-sedoheptulose 7-phosphate + D-glyceraldehyde 3-phosphate = D-erythrose 4-phosphate + beta-D-fructose 6-phosphate [RHEA:17053]
